A KEGG organism pathway
Organism: Dyella thailandensis (Prokaryotes > Bacteria > other Gammaproteobacteria > Dyella)
Projected from a reference pathway through KEGG orthologs, so not all of it need apply to this organism.
Only part of this genome's gene assignments is listed here.

Reactions:
- L-Glutamine => Ammonia + L-Glutamate. L-Glutamine + H2O <=> L-Glutamate + Ammonia (R00256, EC 6.3.5.5). Catalysed by carbamoyl-phosphate synthase large subunit: carB (ACQVBX_06510).
- L-Glutamine => Carbamoyl phosphate. 2 ATP + L-Glutamine + HCO3- + H2O <=> 2 ADP + Orthophosphate + L-Glutamate + Carbamoyl phosphate (R00575, EC 6.3.5.5). Catalysed by carbamoyl-phosphate synthase large subunit: carB.
- (S)-1-Pyrroline-5-carboxylate <=> L-Glutamate. (S)-1-Pyrroline-5-carboxylate + NAD+ + 2 H2O <=> L-Glutamate + NADH + H+ (R00707, EC 1.2.1.88). Catalysed by RHH-type transcriptional regulator, proline utilization regulon repressor / proline dehydrogenase / delta 1-pyrroline-5-carboxylate dehydrogenase: putA (ACQVBX_13445).
- (S)-1-Pyrroline-5-carboxylate <=> L-Glutamate. (S)-1-Pyrroline-5-carboxylate + NADP+ + 2 H2O <=> L-Glutamate + NADPH + H+ (R00708, EC 1.2.1.88). Catalysed by RHH-type transcriptional regulator, proline utilization regulon repressor / proline dehydrogenase / delta 1-pyrroline-5-carboxylate dehydrogenase: putA.

Name of this pathway: Alanine, aspartate and glutamate metabolism - Dyella thailandensis
KEGG pathway dtd00250
Class: Metabolism > Amino acid metabolism
